Organism: Roseivirga seohaensis subsp. aquiponti. Proteins placed by automatic annotation (unreviewed entries).

Sub-pathway: thiamine diphosphate from thiamine phosphate
Step 1 of 1: thiamine-phosphate kinase (EC 2.7.4.16). Genes: thiL (OB69_18095, A0A0L8AG30)
  thiamine phosphate + ATP = thiamine diphosphate + ADP [RHEA:15913]

Pathway: thiamine diphosphate biosynthesis (cofactor biosynthesis) in Roseivirga seohaensis subsp. aquiponti.
